2041840.3 (emmamglass/ProbioticsAndWomensHealth): Lipopolysaccharide biosynthesis
Organism: Galactobacillus timonensis
5 reactions and 4 genes.
The model file names no subsystems; reactions are grouped by the subsystem or pathway that their identifiers have in BiGG, VMH, KEGG or MetaCyc, so a group may be only a fragment of its pathway.
Gene identifiers with a prefix, such as btrh:F543_17070, appear to be sequence matches in KEGG and can belong to other species.

1. Endotoxin Synthesis (myristoyl transferase), EC 2.3.1.-
   kdo2-lipid a + ACP <-> Lauroyl-KDO2-lipid IV(A) + Myristoyl-ACP  (cytosol)
   Genes: btrh:F543_17070

2. sedoheptulose 7-phosphate isomerase, EC 5.3.1.28
   Sedoheptulose7-phosphate <-> D-Glycero-D-manno-heptose7-phosphate  (cytosol)
   Genes: acel:acsn021_05340

3. D-glycero-alpha-D-manno-heptose 7-phosphate aldose-ketose-isomerase, EC 5.3.1.28
   Sedoheptulose7-phosphate <-> (5R)-5-[(1R)-1-hydroxy-2-(phosphonatooxy)ethyl]-alpha-D-lyxopyranose  (cytosol)
   Genes: acel:acsn021_05340

4. ATP:D-glycero-alpha-D-manno-heptose 7-phosphate 1-phosphotransferase, EC 2.7.1.168
   (5R)-5-[(1R)-1-hydroxy-2-(phosphonatooxy)ethyl]-alpha-D-lyxopyranose + ATP <-> (5R)-5-[(1R)-1-hydroxy-2-(phosphonatooxy)ethyl]-1-O-phosphonato-alpha-D-lyxopyranose + ADP + H+  (cytosol)
   Genes: llk:LLKF_2314

5. Udp-2,3-Bis(3-Hydroxytetradecanoyl)Glucosamine:2,3-Bis-(3-Hydroxytetradecanoyl)-Alpha-D-Glucosaminyl-1-Phosphate 2,3-Bis(3-Hydroxytetradecanoyl)-Glucosaminyltransferase, EC 2.4.1.182
   UDP-2,3-bis(3-hydroxytetradecanoyl)glucosamine + Lipid X <-> Lipid A disaccharide + UDP  (cytosol)
   Genes: bacc:BRDCF_p905

Genes: llk:LLKF_2314, btrh:F543_17070, acel:acsn021_05340, bacc:BRDCF_p905